GDP-D-rhamnose biosynthesis

Organism: Cannabis sativa
Source: Plant Reactome R-CSC-1119428

Inferred computationally, by protein orthology, from the curated rice pathway; names of forms and residue numbers follow that pathway's proteins.

Parent pathway: Carbohydrate metabolism

Steps:

(1) GDP-mannose 4,6-dehydratase
Reaction: GDP-Man [cytosol] -> H2O [cytosol] + GDP-4-dehydro-6-deoxy-D-mannose [cytoplasm]
Catalyst: GDP-mannose 4,6-dehydratase [Golgi membrane], GDP-mannose 4,6-dehydratase activity (EC 4.2.1.47)
Where:
  GDP-Man = GDP-alpha-D-mannose(2-)
  GDP-4-dehydro-6-deoxy-D-mannose = GDP-4-dehydro-6-deoxy-alpha-D-mannose
  GDP-mannose 4,6-dehydratase = any of LOC115722406, evm.TU.08.1060, LOC115697279, evm.TU.02.2317, LOC115699091
Leads on, in another pathway, to: GDP-L-fucose synthase (in GDP-L-fucose biosynthesis I (from GDP-D-mannose))

Members (5): LOC115697279, LOC115699091, LOC115722406, evm.TU.02.2317, evm.TU.08.1060